Pyruvate fermentation in Seonamhaeicola aphaedonensis

Class: Fermentation. Proteins placed by automatic annotation (unreviewed entries).

Sub-pathway: formate from pyruvate
Step 1 of 1: formate C-acetyltransferase (EC 2.3.1.54). Genes: DFQ02_107180 (A0A3D9H956)
  formate + acetyl-CoA = pyruvate + CoA [RHEA:11844]
